RrC4562_p2 targets
Raphanus raphanistrum, PlantRegMap

Method: promoter scan with the factor's binding motif, no further support

Genes with the motif in their promoter (543):
RrC937_p4, RrC4447_p4, RrC249_p6, RrC6557_p2, RrC13074_p2, RrC677_p5, RrC24560_p1, RrC2973_p2, RrC16501_p1, RrC2630_p2, RrC4070_p1, RrC3911_p2, RrC6336_p3, RrC226_p9, RrC1731_p1, RrC164_p12, RrC14449_p1, RrC778_p7, RrC1821_p2, RrC4179_p2, RrC503_p4, RrC8002_p1, RrC11450_p1, RrC2637_p1, RrC6012_p1,
RrC2303_p4, RrC17381_p1, RrC9716_p1, RrC851_p3, RrC8401_p1, RrC5504_p1, RrC6463_p2, RrC14893_p1, RrC3156_p1, RrC264_p3, RrC6352_p1, RrC7842_p1, RrC5940_p1, RrC7541_p2, RrC2628_p3, RrC2564_p1, RrC2276_p3, RrC9151_p1, RrC2101_p2, RrC41_p13, RrC40_p10, RrC49_p9, RrC867_p2, RrC5021_p1, RrC9648_p1,
RrC2318_p1, RrC8330_p2, RrC2963_p1, RrC1458_p1, RrC14600_p1, RrC115_p1, RrC156_p9, RrC3024_p1, RrC23466_p1, RrC806_p9, RrC455_p9, RrC24686_p1, RrC1293_p1, RrC19499_p1, RrC823_p1, RrC1905_p3, RrC2887_p4, RrC6670_p1, RrC1955_p5, RrC1004_p2, RrC12993_p1, RrC2092_p4, RrC814_p6, RrC57_p3, RrC3756_p1,
RrC31178_p1, RrC7677_p3, RrC7409_p2, RrC37625_p1, RrC4746_p3, RrC42966_p1, RrC7311_p1, RrC101_p4, RrC20_p9, RrC9906_p2, RrC994_p3, RrC1608_p2, RrC2887_p3, RrC11728_p2, RrC1855_p1, RrC2531_p6, RrC1129_p5, RrC17724_p2, RrC3912_p1, RrC87_p12, RrC871_p2, RrC1318_p2, RrC2322_p4, RrC961_p1, RrC8943_p2,
RrC6228_p1, RrC7244_p2, RrC6904_p1, RrC536_p2, RrC203_p5, RrC73_p7, RrC8377_p1, RrC13617_p1, RrC589_p1, RrC1413_p3, RrC15819_p1, RrC6181_p1, RrC77_p6, RrC2262_p3, RrC9773_p1, RrC262_p9, RrC12283_p3, RrC2444_p3, RrC8725_p1, RrC2535_p1, RrC4994_p3, RrC3335_p3, RrC2534_p3, RrC22675_p1, RrC20640_p1,
RrC8160_p1, RrC466_p7, RrC783_p4, RrC3853_p1, RrC5311_p3, RrC3156_p3, RrC250_p4, RrC149_p9, RrC1119_p2, RrC14520_p2, RrC206_p5, RrC16_p12, RrC2199_p5, RrC9764_p2, RrC1236_p3, RrC6824_p1, RrC1538_p3, RrC8979_p1, RrC13124_p1, RrC5849_p1, RrC6388_p1, RrC86_p9, RrC5418_p2, RrC1526_p3, RrC18856_p1,
RrC12508_p1, RrC12162_p1, RrC1014_p3, RrC15105_p1, RrC3488_p2, RrC1327_p3, RrC5801_p2, RrC2458_p1, RrC17617_p1, RrC1828_p3, RrC17509_p1, RrC8254_p1, RrC1388_p1, RrC15501_p1, RrC4959_p1, RrC343_p4, RrC3439_p2, RrC16203_p1, RrC1571_p3, RrC6129_p2, RrC8498_p1, RrC3975_p1, RrC18908_p1, RrC412_p3, RrC6778_p2,
RrC39_p13, RrC3018_p1, RrC333_p5, RrC561_p6, RrC3492_p1, RrC2671_p4, RrC8922_p1, RrC16276_p1, RrC7900_p1, RrC283_p10, RrC4929_p2, RrC22765_p1, RrC1333_p1, RrC7255_p1, RrC13042_p1, RrC1081_p3, RrC2087_p5, RrC2117_p2, RrC25_p10, RrC18008_p1, RrC230_p7, RrC2792_p2, RrC1513_p6, RrC48_p6, RrC12231_p2,
RrC14432_p1, RrC94_p10, RrC2303_p6, RrC20089_p1, RrC1569_p1, RrC9036_p2, RrC6514_p3, RrC11412_p1, RrC816_p6, RrC21948_p1, RrC111_p6, RrC14350_p1, RrC11089_p2, RrC27440_p1, RrC7053_p1, RrC4591_p4, RrC12687_p1, RrC25_p12, RrC546_p7, RrC3735_p7, RrC4391_p1, RrC11743_p1, RrC580_p7, RrC4993_p1, RrC1245_p2,
RrC5115_p3, RrC1841_p1, RrC7017_p1, RrC4693_p2, RrC11078_p1, RrC8697_p1, RrC3034_p3, RrC4675_p1, RrC6052_p3, RrC61_p4, RrC14059_p1, RrC3935_p2, RrC832_p6, RrC5482_p2, RrC748_p1, RrC3034_p2, RrC10323_p2, RrC1982_p3, RrC417_p6, RrC924_p1, RrC18583_p1, RrC1701_p2, RrC17194_p2, RrC350_p2, RrC3181_p4,
RrC1155_p4, RrC10223_p1, RrC831_p1, RrC8723_p1, RrC13456_p2, RrC6226_p5, RrC1952_p6, RrC14771_p1, RrC3574_p3, RrC13281_p1, RrC1509_p2, RrC16677_p1, RrC4185_p1, RrC6453_p1, RrC1163_p1, RrC2511_p1, RrC1448_p1, RrC2950_p3, RrC6915_p2, RrC19481_p1, RrC1334_p6, RrC1174_p6, RrC418_p6, RrC15363_p1, RrC1257_p5,
RrC25362_p1, RrC16193_p1, RrC21265_p1, RrC17024_p2, RrC15494_p1, RrC7646_p2, RrC1775_p2, RrC26_p12, RrC3259_p2, RrC15163_p1, RrC7525_p1, RrC4750_p2, RrC4018_p2, RrC16220_p1, RrC10376_p3, RrC12949_p1, RrC3517_p2, RrC392_p6, RrC29242_p1, RrC29208_p1, RrC4742_p2, RrC4562_p2, RrC371_p8, RrC9847_p1, RrC4204_p1,
RrC3575_p1, RrC11298_p1, RrC31462_p1, RrC1357_p4, RrC1533_p2, RrC7696_p2, RrC8164_p2, RrC1592_p4, RrC636_p2, RrC3935_p1, RrC24458_p1, RrC10555_p1, RrC3303_p1, RrC822_p3, RrC10279_p1, RrC6835_p1, RrC63_p11, RrC12041_p2, RrC2521_p1, RrC18456_p1, RrC9519_p1, RrC1957_p2, RrC53_p9, RrC555_p2, RrC11082_p1,
RrC5907_p1, RrC5792_p1, RrC9156_p2, RrC780_p3, RrC6792_p1, RrC1053_p3, RrC110_p6, RrC11386_p1, RrC11541_p1, RrC3068_p2, RrC2047_p1, RrC238_p2, RrC5283_p3, RrC3323_p1, RrC62_p1, RrC6462_p2, RrC1705_p1, RrC521_p1, RrC1874_p3, RrC8077_p3, RrC3991_p3, RrC1820_p3, RrC10720_p1, RrC65_p15, RrC724_p2,
RrC2671_p2, RrC3301_p3, RrC12414_p1, RrC10953_p1, RrC16191_p1, RrC816_p8, RrC2937_p4, RrC10386_p1, RrC15731_p1, RrC4205_p1, RrC11267_p2, RrC8101_p1, RrC1981_p5, RrC25_p13, RrC1919_p6, RrC17452_p1, RrC1211_p1, RrC19185_p1, RrC2999_p1, RrC6568_p1, RrC6025_p3, RrC169_p2, RrC169_p5, RrC2779_p3, RrC1874_p2,
RrC4861_p4, RrC37_p14, RrC570_p5, RrC6083_p1, RrC68_p1, RrC26525_p1, RrC2233_p1, RrC3679_p2, RrC3047_p3, RrC5154_p2, RrC28398_p1, RrC4719_p1, RrC4930_p2, RrC9477_p1, RrC4716_p3, RrC1847_p3, RrC3428_p3, RrC3487_p2, RrC1109_p2, RrC6604_p2, RrC2973_p3, RrC1569_p2, RrC235_p7, RrC24977_p1, RrC1371_p5,
RrC494_p5, RrC3235_p1, RrC17816_p2, RrC3882_p3, RrC1355_p3, RrC2714_p1, RrC7425_p2, RrC7051_p2, RrC6993_p1, RrC7_p1, RrC10921_p1, RrC2273_p1, RrC1734_p2, RrC14198_p1, RrC6701_p4, RrC21333_p1, RrC8002_p2, RrC6823_p2, RrC339_p2, RrC211_p6, RrC314_p3, RrC9008_p1, RrC855_p2, RrC3457_p4, RrC10216_p1,
RrC5845_p3, RrC9281_p2, RrC34286_p1, RrC151_p8, RrC3533_p1, RrC366_p6, RrC4937_p1, RrC1894_p4, RrC8943_p1, RrC1339_p5, RrC1270_p2, RrC12897_p1, RrC1055_p2, RrC17203_p1, RrC17749_p2, RrC384_p4, RrC14045_p2, RrC104_p2, RrC3656_p1, RrC2124_p3, RrC38190_p1, RrC816_p5, RrC939_p1, RrC6918_p1, RrC12665_p1,
RrC4164_p1, RrC1701_p3, RrC59_p1, RrC7217_p1, RrC4716_p4, RrC3060_p2, RrC22647_p2, RrC20843_p1, RrC14256_p1, RrC3362_p4, RrC16505_p1, RrC9323_p1, RrC14803_p1, RrC17927_p1, RrC559_p2, RrC2721_p2, RrC17743_p1, RrC10761_p3, RrC7194_p1, RrC14963_p1, RrC5378_p2, RrC1302_p1, RrC15029_p1, RrC2778_p3, RrC12405_p1,
RrC345_p10, RrC6341_p2, RrC1524_p3, RrC14987_p1, RrC282_p7, RrC5801_p1, RrC18282_p1, RrC451_p4, RrC1049_p4, RrC25582_p1, RrC537_p2, RrC1739_p3, RrC16709_p1, RrC21831_p1, RrC13218_p1, RrC2922_p1, RrC30_p2, RrC1857_p1, RrC104_p3, RrC1136_p4, RrC14076_p2, RrC7498_p2, RrC139_p4, RrC9111_p1, RrC115_p5,
RrC37967_p1, RrC5962_p1, RrC1842_p5, RrC2385_p3, RrC14549_p2, RrC29395_p1, RrC149_p8, RrC232_p2, RrC799_p3, RrC6457_p1, RrC606_p3, RrC5651_p3, RrC55670_p1, RrC8237_p1, RrC9949_p1, RrC5643_p2, RrC793_p3, RrC900_p6, RrC2778_p4, RrC15975_p1, RrC4855_p1, RrC1042_p2, RrC2552_p2, RrC1760_p2, RrC11762_p1,
RrC243_p1, RrC111_p7, RrC8228_p2, RrC2712_p3, RrC13852_p1, RrC625_p2, RrC14754_p1, RrC18560_p1, RrC4242_p4, RrC1992_p1, RrC378_p3, RrC7591_p2, RrC15031_p2, RrC3480_p2, RrC6339_p2, RrC2546_p1, RrC5341_p3, RrC2705_p2
